Cationic antimicrobial peptide (CAMP) resistance - Wansuia hejianensis
KEGG pathway whj01503
Organism: Wansuia hejianensis (Prokaryotes > Bacteria > Clostridia > Wansuia)
Genes are placed on KEGG's reference pathway by orthology. The organism may not use every step.
Class: Human Diseases > Drug resistance: antimicrobial

Genes:
* H9Q79_01105: N-acetylmuramoyl-L-alanine amidase [K01448; EC 3.5.1.28]
* H9Q79_05985: N-acetylmuramoyl-L-alanine amidase [K01448; EC 3.5.1.28]
* H9Q79_11360: N-acetylmuramoyl-L-alanine amidase [K01448; EC 3.5.1.28]
* H9Q79_08095: trypsin-like peptidase domain-containing protein [K04771; EC 3.4.21.107]
* H9Q79_07330: efflux RND transporter permease subunit [K18138]
